Organism: Vaccinium macrocarpon
Source: MapMan bin assignment (PLAZA 5.0)

Hexose transporter (5):
vmacro05538, vmacro09356, vmacro16971, vmacro18071, vmacro20723

Hexose transporter (2):
vmacro06508 vmacro03030

Inositol transporter (2):
vmacro03631, vmacro03350

Monosaccharide transporter (3):
vmacro17308, vmacro18472, vmacro04422

Monosaccharide transporter (7):
vmacro05041, vmacro05042, vmacro12728, vmacro15278, vmacro15279, vmacro15281, vmacro21648

Monosaccharide transporter (19):
vmacro01825, vmacro06112, vmacro21276, vmacro21278, vmacro21277, vmacro09918, vmacro06111, vmacro15983, vmacro03806, vmacro10867, vmacro06827, vmacro22344, vmacro17179, vmacro22342, vmacro11299, vmacro22346, vmacro22345, vmacro22340, vmacro22337

Polyol/monosaccharide transporter (9):
vmacro20703, vmacro12282, vmacro02131, vmacro17507, vmacro03787, vmacro03786, vmacro03845, vmacro17505, vmacro03846

MapMan bin: Solute transport > carrier-mediated transport > MFS superfamily > SP family
Identifier: 24.2.2.1
Parent bin: Solute transport > carrier-mediated transport > MFS superfamily
Child terms with annotated genes: Solute transport > carrier-mediated transport > MFS superfamily > SP family > hexose transporter (SGB/GlcT) (5); Solute transport > carrier-mediated transport > MFS superfamily > SP family > hexose transporter (VGT) (2); Solute transport > carrier-mediated transport > MFS superfamily > SP family > inositol transporter (INT) (2); Solute transport > carrier-mediated transport > MFS superfamily > SP family > monosaccharide transporter (AZT) (3); Solute transport > carrier-mediated transport > MFS superfamily > SP family > monosaccharide transporter (ERD6) (7); Solute transport > carrier-mediated transport > MFS superfamily > SP family > monosaccharide transporter (STP) (19); Solute transport > carrier-mediated transport > MFS superfamily > SP family > polyol/monosaccharide transporter (PLT) (9)
